Methylglyoxal degradation in Aspergillus tanneri

Class: Secondary metabolite metabolism. Proteins placed by automatic annotation (unreviewed entries).

Sub-pathway: (R)-lactate from methylglyoxal
Step 1 of 2: lactoylglutathione lyase (EC 4.4.1.5). Genes: EYZ11_001376 (A0A4S3JUQ5)
  (R)-S-lactoylglutathione = methylglyoxal + glutathione [RHEA:19069]
